Organism: Bifidobacterium breve 689b
Source: Bifidobacterium_breve_689b_PGDB PathoLogic 1.0 (computationally predicted pathway/genome database)

Reaction steps:
1. (R)-4'-phosphopantothenate + L-cysteine + CTP => (R)-4'-phosphopantothenoyl-L-cysteine + diphosphate + CMP + H+ (EC 6.3.2.5)
   no enzyme is linked to this step in the database
2. H+ + (R)-4'-phosphopantothenoyl-L-cysteine => 4'-phosphopantetheine + CO2 (EC 4.1.1.36)
   no enzyme is linked to this step in the database
3. H+ + 4'-phosphopantetheine + ATP => 3'-dephospho-CoA + diphosphate (EC 2.7.7.3)
   enzyme: Phosphopantetheine adenylyltransferase, encoded by coaD (KFKCNJGC_00399)
4. 3'-dephospho-CoA + ATP => coenzyme A + ADP + H+ (EC 2.7.1.24)
   enzyme: Dephospho-CoA kinase, encoded by coaE (KFKCNJGC_00782)

Genes (2): coaD, coaE

This is the pathway coenzyme A biosynthesis I (bacteria)

Identifier: COA-PWY
Synonyms: CoA biosynthesis
Pathway class: Coenzyme A Biosynthesis
Evidence: computational
